Molybdopterin biosynthesis in Phreatobacter stygius

Class: Cofactor biosynthesis. Proteins placed by automatic annotation (unreviewed entries).

Member: molybdopterin synthase (EC 2.8.1.12). Genes: E8M01_03710 (A0A4D7B077)
  2 [molybdopterin-synthase sulfur-carrier protein]-C-terminal-Gly-aminoethanethioate + cyclic pyranopterin phosphate + H2O = molybdopterin + 2 [molybdopterin-synthase sulfur-carrier protein]-C-terminal Gly-Gly + 2 H(+) [RHEA:26333]
Member: molybdopterin adenylyltransferase (EC 2.7.7.75). Genes: E8M01_11660 (A0A4D7B446)
  molybdopterin + ATP + H(+) = adenylyl-molybdopterin + diphosphate [RHEA:31331]
Member: molybdopterin molybdotransferase (EC 2.10.1.1). Genes: E8M01_08190 (A0A4D7B3M7), E8M01_31725 (A0A4D7B3N7), E8M01_08195 (A0A4D7B8A2), E8M01_29005 (A0A4D7BFD3), E8M01_33555 (A0A4D7BFZ0)
  adenylyl-molybdopterin + molybdate = Mo-molybdopterin + AMP + H(+) [RHEA:35047]
Member: GTP 3',8-cyclase (EC 4.1.99.22). Genes: moaA (E8M01_22265, A0A4D7BFM4)
  GTP + AH2 + S-adenosyl-L-methionine = (8S)-3',8-cyclo-7,8-dihydroguanosine 5'-triphosphate + 5'-deoxyadenosine + L-methionine + A + H(+) [RHEA:49576]
Member: cyclic pyranopterin monophosphate synthase (EC 4.6.1.17). Genes: moaC (E8M01_31720, A0A4D7BEP7)
  (8S)-3',8-cyclo-7,8-dihydroguanosine 5'-triphosphate = cyclic pyranopterin phosphate + diphosphate [RHEA:49580]
